A KEGG organism pathway
Organism: Staphylococcus nepalensis (Prokaryotes > Bacteria > Bacilli > Staphylococcus)
Derived from the reference map by orthology, which does not show that the pathway is active here.

Reaction sequence 1
1) 5-(2-Hydroxyethyl)-4-methylthiazole => 4-Methyl-5-(2-phosphooxyethyl)thiazole. ATP + 5-(2-Hydroxyethyl)-4-methylthiazole <=> ADP + 4-Methyl-5-(2-phosphooxyethyl)thiazole (R04448, EC 2.7.1.50). Catalysed by hydroxyethylthiazole kinase: BJD96_04335.
2) New starting compound: 4-Amino-5-hydroxymethyl-2-methylpyrimidine => 4-Amino-2-methyl-5-(phosphooxymethyl)pyrimidine. ATP + 4-Amino-5-hydroxymethyl-2-methylpyrimidine <=> ADP + 4-Amino-2-methyl-5-(phosphooxymethyl)pyrimidine (R03471, EC 2.7.1.49). Catalysed by hydroxymethylpyrimidine/phosphomethylpyrimidine kinase: BJD96_04330.
3) 4-Amino-2-methyl-5-(phosphooxymethyl)pyrimidine => 4-Amino-5-hydroxymethyl-2-methylpyrimidine diphosphate. ATP + 4-Amino-2-methyl-5-(phosphooxymethyl)pyrimidine <=> ADP + 4-Amino-5-hydroxymethyl-2-methylpyrimidine diphosphate (R04509, EC 2.7.4.7). Catalysed by hydroxymethylpyrimidine/phosphomethylpyrimidine kinase: BJD96_04330.
4) 4-Amino-5-hydroxymethyl-2-methylpyrimidine diphosphate + 4-Methyl-5-(2-phosphooxyethyl)thiazole => Thiamin monophosphate. 4-Amino-5-hydroxymethyl-2-methylpyrimidine diphosphate + 4-Methyl-5-(2-phosphooxyethyl)thiazole <=> Diphosphate + Thiamin monophosphate (R03223, EC 2.5.1.3). Catalysed by thiamine-phosphate pyrophosphorylase: BJD96_04340.

Further reactions
  Adenylyl-[sulfur-carrier protein] => Thiocarboxy-[sulfur-carrier protein]. [Enzyme]-S-sulfanylcysteine + Adenylyl-[sulfur-carrier protein] + Reduced acceptor <=> AMP + Thiocarboxy-[sulfur-carrier protein] + [Enzyme]-cysteine + Acceptor (R07461, EC 2.8.1.4). Catalysed by tRNA uracil 4-sulfurtransferase: BJD96_05800.
  4-Amino-5-hydroxymethyl-2-methylpyrimidine diphosphate + 2-(2-Carboxy-4-methylthiazol-5-yl)ethyl phosphate => Thiamin monophosphate. 4-Amino-5-hydroxymethyl-2-methylpyrimidine diphosphate + 2-(2-Carboxy-4-methylthiazol-5-yl)ethyl phosphate <=> Thiamin monophosphate + Diphosphate + CO2 (R10712, EC 2.5.1.3). Catalysed by thiamine-phosphate pyrophosphorylase: BJD96_04340.
  Thiamin monophosphate => Thiamine. Thiamin monophosphate + H2O <=> Thiamine + Orthophosphate (R02135, EC 3.1.3.1, 3.1.3.100). Catalysed by alkaline phosphatase: BJD96_03285; ribosome biogenesis GTPase / thiamine phosphate phosphatase: BJD96_08585.
  Thiamine => Thiamin diphosphate. ATP + Thiamine <=> AMP + Thiamin diphosphate (R00619, EC 2.7.6.2). Catalysed by thiamine pyrophosphokinase: BJD96_08575.
  Thiamin diphosphate => Thiamin monophosphate. Thiamin diphosphate + H2O <=> Thiamin monophosphate + Orthophosphate (R00615, EC 3.6.1.-). Catalysed by ribosome biogenesis GTPase / thiamine phosphate phosphatase: BJD96_08585.
  Thiamin diphosphate => Thiamin triphosphate. Thiamin diphosphate + ADP <=> Thiamin triphosphate + AMP (R11319, EC 2.7.4.3). Catalysed by adenylate kinase: BJD96_03745.
  [Enzyme]-cysteine + L-Cysteine => [Enzyme]-S-sulfanylcysteine. [Enzyme]-cysteine + L-Cysteine <=> [Enzyme]-S-sulfanylcysteine + L-Alanine (R07460, EC 2.8.1.7). Catalysed by cysteine desulfurase: BJD96_05795, BJD96_06260.

This pathway is Thiamine metabolism - Staphylococcus nepalensis.
KEGG pathway snl00730
Class: Metabolism > Metabolism of cofactors and vitamins

Modules complete in this genome
  Thiamine salvage pathway, HMP/HET => TMP (M00899)
